Tricarboxylic acid cycle in Tessaracoccus flavus

Class: Carbohydrate metabolism. Proteins placed by automatic annotation (unreviewed entries).

Sub-pathway: (S)-malate from fumarate
Step 1 of 1: fumarate hydratase (EC 4.2.1.2). Genes: fumC (RPIT_12945, A0A1Q2CHQ7)
  (S)-malate = fumarate + H2O [RHEA:12460]

Sub-pathway: isocitrate from oxaloacetate
Step 1 of 2: citrate synthase (unknown stereospecificity) (EC 2.3.3.16); citrate (Si)-synthase (EC 2.3.3.1). Genes: RPIT_05095 (A0A1Q2CDU1), RPIT_14165 (A0A1Q2CI68)
  oxaloacetate + acetyl-CoA + H2O = citrate + CoA + H(+) [RHEA:16845]
Step 2 of 2: aconitate hydratase (EC 4.2.1.3). Genes: acnA (RPIT_05610, A0A1Q2CE04)
  citrate = D-threo-isocitrate [RHEA:10336]

Sub-pathway: succinyl-CoA from 2-oxoglutarate (dehydrogenase route)
Step 1 of 1: dihydrolipoyllysine-residue succinyltransferase (EC 2.3.1.61); oxoglutarate dehydrogenase (succinyl-transferring) (EC 1.2.4.2). Genes: kgd (RPIT_06770, A0A1Q2CEL1)
  N(6)-[(R)-dihydrolipoyl]-L-lysyl-[protein] + succinyl-CoA = N(6)-[(R)-S(8)-succinyldihydrolipoyl]-L-lysyl-[protein] + CoA [RHEA:15213]
  N(6)-[(R)-lipoyl]-L-lysyl-[protein] + 2-oxoglutarate + H(+) = N(6)-[(R)-S(8)-succinyldihydrolipoyl]-L-lysyl-[protein] + CO2 [RHEA:12188]

Sub-pathway: succinate from succinyl-CoA (ligase route)
Step 1 of 1: succinate--CoA ligase (ADP-forming) (EC 6.2.1.5); succinate--CoA ligase (GDP-forming) (EC 6.2.1.4). Genes: sucC (RPIT_09870, A0A1Q2CG14), sucD (RPIT_09865, A0A1Q2CG82)
  succinate + ATP + CoA = succinyl-CoA + ADP + phosphate [RHEA:17661]
  GTP + succinate + CoA = succinyl-CoA + GDP + phosphate [RHEA:22120]
